Organism: Helianthus annuus
Source: MapMan bin assignment (PLAZA 5.0)

Serpin (30):
HanXRQChr13g0422491, HanXRQChr02g0047791, HanXRQChr13g0416931, HanXRQChr05g0151111, HanXRQChr05g0148071, HanXRQChr05g0151121, HanXRQChr15g0490871, HanXRQChr05g0151091, HanXRQChr13g0416981, HanXRQChr05g0145781, HanXRQChr05g0148241, HanXRQChr05g0145811, HanXRQChr13g0417021, HanXRQChr13g0416971, HanXRQChr03g0082691, HanXRQChr13g0417001, HanXRQChr05g0148231, HanXRQChr05g0148131, HanXRQChr13g0416951, HanXRQChr02g0046391, HanXRQChr02g0047801, HanXRQChr02g0047771, HanXRQChr02g0036911, HanXRQChr13g0417041, HanXRQChr13g0417011,
HanXRQChr02g0036831, HanXRQChr16g0524531, HanXRQChr05g0148111, HanXRQChr05g0151101, HanXRQChr13g0417031

Kunitz (32):
HanXRQChr06g0164741, HanXRQChr08g0211631, HanXRQChr06g0164781, HanXRQChr16g0527271, HanXRQChr16g0506341, HanXRQChr06g0165041, HanXRQChr06g0165031, HanXRQChr16g0506311, HanXRQChr08g0211651, HanXRQChr06g0164801, HanXRQChr08g0211641, HanXRQChr05g0161361, HanXRQChr16g0506331, HanXRQChr08g0211891, HanXRQChr06g0164771, HanXRQChr06g0164791, HanXRQChr06g0165011, HanXRQChr06g0164731, HanXRQChr08g0211661, HanXRQChr08g0211901, HanXRQChr17g0538161, HanXRQChr06g0165061, HanXRQChr05g0158941, HanXRQChr17g0550521, HanXRQChr17g0550511,
HanXRQChr14g0444681, HanXRQChr08g0211621, HanXRQChr06g0164761, HanXRQChr05g0161351, HanXRQChr05g0158931, HanXRQChr14g0444671, HanXRQChr06g0165021

PR6 (21):
HanXRQChr01g0007301, HanXRQChr01g0007331, HanXRQChr01g0007401, HanXRQChr05g0136961, HanXRQChr01g0014511, HanXRQChr01g0014541, HanXRQChr01g0007271, HanXRQChr01g0014571, HanXRQChr01g0005431, HanXRQChr13g0424391, HanXRQChr13g0424341, HanXRQChr13g0424431, HanXRQChr13g0424371, HanXRQChr13g0424351, HanXRQChr01g0014531, HanXRQChr01g0014551, HanXRQChr01g0005211, HanXRQChr01g0007281, HanXRQChr01g0007341, HanXRQChr01g0014521, HanXRQChr01g0005421

Cystatin (20):
HanXRQChr01g0008051, HanXRQChr02g0058381, HanXRQChr03g0091631, HanXRQChr03g0091641, HanXRQChr04g0096481, HanXRQChr04g0096491, HanXRQChr04g0096501, HanXRQChr04g0096511, HanXRQChr04g0096521, HanXRQChr04g0119231, HanXRQChr06g0183231, HanXRQChr09g0273691, HanXRQChr10g0312271, HanXRQChr11g0344521, HanXRQChr11g0344531, HanXRQChr13g0420981, HanXRQChr13g0424331, HanXRQChr16g0516541, HanXRQChr16g0516551, HanXRQChr17g0559581

MapMan bin: Protein homeostasis > proteolysis > protease inhibitor activities
Identifier: 19.4.6
Parent bin: Protein homeostasis > proteolysis
Child terms with annotated genes: Protein homeostasis > proteolysis > protease inhibitor activities > Serpin protease inhibitor (30); Protein homeostasis > proteolysis > protease inhibitor activities > Kunitz protease inhibitor (32); Protein homeostasis > proteolysis > protease inhibitor activities > PR6 protease inhibitor (21); Protein homeostasis > proteolysis > protease inhibitor activities > Cystatin protease inhibitor (20)
